Predicted complex ADCK2-KCNJ12-KCNMB3-TMEM168
Organism: Homo sapiens
Complex Portal accession: CPX-16046

Components:
1. KCNJ12 (ATP-sensitive inward rectifier potassium channel 12, UniProt Q14500)
2. ADCK2 (Uncharacterized aarF domain-containing protein kinase 2, UniProt Q7Z695)
3. TMEM168 (Transmembrane protein 168, UniProt Q9H0V1)
4. KCNMB3 (Calcium-activated potassium channel subunit beta-3, UniProt Q9NPA1)

hu.MAP: huMAP3_11358.1
Evidence: machine learning method evidence used in automatic assertion (ECO:0008004)